Organism: Rudaeicoccus suwonensis. Proteins placed by automatic annotation (unreviewed entries).

Member: cytochrome-c oxidase (EC 7.1.1.9). Genes: BKA23_1856 (A0A561EBP5)
  4 Fe(II)-[cytochrome c] + O2 + 8 H(+)(in) = 4 Fe(III)-[cytochrome c] + 2 H2O + 4 H(+)(out) [RHEA:11436]

Pathway: oxidative phosphorylation (energy metabolism) in Rudaeicoccus suwonensis.
